Pathway: Terpenoid backbone biosynthesis - Humulus lupulus (common hop)
KEGG pathway hlp00900
Organism: Humulus lupulus (common hop) (Eukaryotes > Plants > Eudicots > Hemp family)
The steps and any description are KEGG's general ones. This genome's genes are matched to them by orthology.
Only part of this genome's gene assignments is listed here.
Class: Metabolism > Metabolism of terpenoids and polyketides

C5 isoprenoid biosynthesis, non-mevalonate pathway (module M00096, complete in this genome)
Step 1: D-Glyceraldehyde 3-phosphate + Pyruvate <=> 1-Deoxy-D-xylulose 5-phosphate. Reaction R05636.
Step 2: 1-Deoxy-D-xylulose 5-phosphate => 2-C-Methyl-D-erythritol 4-phosphate. 2-C-Methyl-D-erythritol 4-phosphate + NADP+ <=> 1-Deoxy-D-xylulose 5-phosphate + NADPH + H+ (R05688, EC 1.1.1.267). Catalysed by 1-deoxy-D-xylulose-5-phosphate reductoisomerase: 133830323.
Step 3: 2-C-Methyl-D-erythritol 4-phosphate => 4-(Cytidine 5'-diphospho)-2-C-methyl-D-erythritol. Reaction R05633.
Step 4: 4-(Cytidine 5'-diphospho)-2-C-methyl-D-erythritol => 2-Phospho-4-(cytidine 5'-diphospho)-2-C-methyl-D-erythritol. 4-(Cytidine 5'-diphospho)-2-C-methyl-D-erythritol + ATP <=> 2-Phospho-4-(cytidine 5'-diphospho)-2-C-methyl-D-erythritol + ADP (R05634, EC 2.7.1.148). Catalysed by 4-diphosphocytidyl-2-C-methyl-D-erythritol kinase: 133788805.
Step 5: 2-Phospho-4-(cytidine 5'-diphospho)-2-C-methyl-D-erythritol => 2-C-Methyl-D-erythritol 2,4-cyclodiphosphate. Reaction R05637.
Step 6: 2-C-Methyl-D-erythritol 2,4-cyclodiphosphate => 1-Hydroxy-2-methyl-2-butenyl 4-diphosphate. 2-C-Methyl-D-erythritol 2,4-cyclodiphosphate + 2 Reduced ferredoxin <=> 1-Hydroxy-2-methyl-2-butenyl 4-diphosphate + H2O + 2 Oxidized ferredoxin (R08689, EC 1.17.7.1). Catalysed by (E)-4-hydroxy-3-methylbut-2-enyl-diphosphate synthase: 133788565. Alternatively: 1-Hydroxy-2-methyl-2-butenyl 4-diphosphate + H2O + Oxidized flavodoxin <=> 2-C-Methyl-D-erythritol 2,4-cyclodiphosphate + Reduced flavodoxin (R10859, EC 1.17.7.3). Catalysed by (E)-4-hydroxy-3-methylbut-2-enyl-diphosphate synthase: 133788565.
Step 7: 1-Hydroxy-2-methyl-2-butenyl 4-diphosphate => Isopentenyl diphosphate. Reaction R05884.
Step 8: Isopentenyl diphosphate <=> Dimethylallyl diphosphate. Reaction R01123.

C10-C20 isoprenoid biosynthesis, plants (module M00366, complete in this genome)
Step 1: Dimethylallyl diphosphate + Isopentenyl diphosphate => Geranyl diphosphate. Dimethylallyl diphosphate + Isopentenyl diphosphate <=> Diphosphate + Geranyl diphosphate (R01658, EC 2.5.1.1). Catalysed by geranylgeranyl diphosphate synthase, type II: 133812578; geranyl diphosphate synthase: 133800523.
Step 2: Geranyl diphosphate + Isopentenyl diphosphate => trans,trans-Farnesyl diphosphate. Geranyl diphosphate + Isopentenyl diphosphate <=> Diphosphate + trans,trans-Farnesyl diphosphate (R02003, EC 2.5.1.10). Catalysed by geranylgeranyl diphosphate synthase, type II: 133812578.
Step 3: trans,trans-Farnesyl diphosphate + Isopentenyl diphosphate => Geranylgeranyl diphosphate. trans,trans-Farnesyl diphosphate + Isopentenyl diphosphate <=> Diphosphate + Geranylgeranyl diphosphate (R02061, EC 2.5.1.29). Catalysed by geranylgeranyl diphosphate synthase, type II: 133812578.

Further reactions
  Acetoacetyl-CoA + Acetyl-CoA => (S)-3-Hydroxy-3-methylglutaryl-CoA. (S)-3-Hydroxy-3-methylglutaryl-CoA + CoA <=> Acetyl-CoA + H2O + Acetoacetyl-CoA (R01978, EC 2.3.3.10). Catalysed by hydroxymethylglutaryl-CoA synthase: 133778311.
  (R)-Mevalonate => (R)-5-Phosphomevalonate. ATP + (R)-Mevalonate <=> ADP + (R)-5-Phosphomevalonate (R02245, EC 2.7.1.36). Catalysed by mevalonate kinase: 133790898.
  Isopentenyl phosphate => Isopentenyl diphosphate. ATP + Isopentenyl phosphate <=> ADP + Isopentenyl diphosphate (R10093, EC 2.7.4.26). Catalysed by isopentenyl phosphate kinase: 133822906.
  (R)-5-Phosphomevalonate => (R)-5-Diphosphomevalonate. ATP + (R)-5-Phosphomevalonate <=> ADP + (R)-5-Diphosphomevalonate (R03245, EC 2.7.4.2). Catalysed by phosphomevalonate kinase: 133777743, 133781618, 133822910.
  Geranyl diphosphate => all-trans-Nonaprenyl diphosphate. Geranyl diphosphate + 7 Isopentenyl diphosphate <=> all-trans-Nonaprenyl diphosphate + 7 Diphosphate (R09250, EC 2.5.1.84). Catalysed by all-trans-nonaprenyl-diphosphate synthase: 133794076.
  (2E,6E)-Farnesol => trans,trans-Farnesyl phosphate. (2E,6E)-Farnesol + CTP <=> trans,trans-Farnesyl phosphate + CDP (R09849, EC 2.7.1.216). Catalysed by farnesol kinase: 133792454.
  trans,trans-Farnesyl diphosphate => S-Farnesyl protein. trans,trans-Farnesyl diphosphate + Protein-cysteine <=> S-Farnesyl protein + Diphosphate (R09844, EC 2.5.1.58). Catalysed by protein farnesyltransferase/geranylgeranyltransferase type-1 subunit alpha: 133818766.
  S-Farnesyl protein => Protein C-terminal S-farnesyl-L-cysteine. S-Farnesyl protein + H2O <=> Protein C-terminal S-farnesyl-L-cysteine + Peptide (R09845, EC 3.4.24.84). Catalysed by STE24 endopeptidase: 133796759; intramembrane prenyl-peptidase: 133831334.
  Protein C-terminal S-farnesyl-L-cysteine methyl ester => Protein C-terminal S-farnesyl-L-cysteine. Protein C-terminal S-farnesyl-L-cysteine + Methanol <=> Protein C-terminal S-farnesyl-L-cysteine methyl ester + H2O (R09846, EC 3.1.1.-). Catalysed by prenylcysteine alpha-carboxyl methylesterase: 133822801.
  Farnesylcysteine => 2-trans,6-trans-Farnesal. Farnesylcysteine + Oxygen + H2O <=> 2-trans,6-trans-Farnesal + L-Cysteine + Hydrogen peroxide (R09562, EC 1.8.3.5, 1.8.3.6). Catalysed by prenylcysteine oxidase / farnesylcysteine lyase: 133802622.
  (2E,6E)-Farnesol <=> 2-trans,6-trans-Farnesal. (2E,6E)-Farnesol + NAD+ <=> 2-trans,6-trans-Farnesal + NADH + H+ (R10412, EC 1.1.1.354). Catalysed by NAD+-dependent farnesol dehydrogenase: 133782097.
  Geranylgeranyl diphosphate => all-trans-Nonaprenyl diphosphate. Geranylgeranyl diphosphate + 5 Isopentenyl diphosphate <=> all-trans-Nonaprenyl diphosphate + 5 Diphosphate (R09251, EC 2.5.1.85). Catalysed by all-trans-nonaprenyl-diphosphate synthase: 133794076.

Modules complete in this genome
  C10-C20 isoprenoid biosynthesis, plants (M00366)
  C5 isoprenoid biosynthesis, mevalonate pathway (M00095)
  C5 isoprenoid biosynthesis, non-mevalonate pathway (M00096)
